Focal adhesion - Alligator mississippiensis (American alligator)
KEGG pathway amj04510
Organism: Alligator mississippiensis (American alligator) (Eukaryotes > Animals > Reptiles > Crocodylia)
The steps and any description are KEGG's general ones. This genome's genes are matched to them by orthology.
Class: Cellular Processes > Cellular community - eukaryotes

Cell-matrix adhesions play essential roles in important biological processes including cell motility, cell proliferation, cell differentiation, regulation of gene expression and cell survival. At the cell-extracellular matrix contact points, specialized structures are formed and termed focal adhesions, where bundles of actin filaments are anchored to transmembrane receptors of the integrin family through a multi-molecular complex of junctional plaque proteins. Some of the constituents of focal adhesions participate in the structural link between membrane receptors and the actin cytoskeleton, while others are signalling molecules, including different protein kinases and phosphatases, their substrates, and various adapter proteins. Integrin signaling is dependent upon the non-receptor tyrosine kinase activities of the FAK and src proteins as well as the adaptor protein functions of FAK, src and Shc to initiate downstream signaling events. These signalling events culminate in reorganization of the actin cytoskeleton; a prerequisite for changes in cell shape and motility, and gene expression. Similar morphological alterations and modulation of gene expression are initiated by the binding of growth factors to their respective receptors, emphasizing the considerable crosstalk between adhesion- and growth factor-mediated signalling.

Interactions and regulation (reference wiring, genes placed by orthology)
- VWF group (VWF, THBS1, THBS4, THBS2, COMP, THBS3, LAMC1, LAMB1, LAMA2, LAMA1, FN1, COL1A1, COL1A2, COL2A1, COL4A6, COL4A5, COL4A1, COL4A4, COL4A3, COL4A2, COL6A1, COL6A2, COL6A6, COL6A3, COL9A1, COL9A3, COL9A2, LAMA3, LAMA5, LAMA4, LAMB2, LAMB3, LAMB4, LAMC2, LAMC3, CHAD, RELN, SPP1, VTN, TNXB, TNN, TNR, TNC, IBSP, 102569986 [COL6A], 102565881 [LAMB2]) activates the complex of ITGB1 group (ITGB1, ITGB3, ITGB4, ITGB5, ITGB6, ITGB8) + ITGA2B group (ITGA2B, ITGA1, ITGA2, ITGA3, ITGA4, ITGA5, ITGA6, ITGAV, ITGA7, ITGA8, ITGA9, ITGA10, ITGA11).
- FLNA/FLNB binds the complex of ITGB1 group + ITGA2B group.
- ZYX binds ACTN4/ACTN1 and ACTG1 group (ACTG1, ACTB, ACTBL2, 102561800 [ACTB_G1], 102568338 [ACTB_G1]).
- ACTN4/ACTN1 binds the complex of ITGB1 group + ITGA2B group.
- VASP binds the complex of ITGB1 group + ITGA2B group and ACTG1 group.
- EMP2 binds ITGB1 group.
- ITGB1 group binds CAV1/CAV2/CAV3 and PRKCA/PRKCB/PRKCG.
- ITGB1 group activates SRC and PTK2.
- CAV1/CAV2/CAV3 activates FYN.
- FYN activates SHC1 group (SHC1, SHC2, SHC3, SHC4) by phosphorylation.
- SHC1 group activates GRB2.
- GRB2 activates SOS2/SOS1.
- SOS2/SOS1 activates HRAS.
- HRAS activates PIK3CD group (PIK3CD, PIK3CB, PIK3CA, PIK3R2, PIK3R1, PIK3R3) and RAF1.
- PIK3CD group is linked to ILK, PDPK1, AKT3/AKT1/AKT2 and VAV1/VAV2/VAV3 via Phosphatidylinositol-3,4,5-trisphosphate.
- PDPK1 phosphorylates AKT3/AKT1/AKT2.
- AKT3/AKT1/AKT2 inhibits GSK3B by phosphorylation.
- GSK3B inhibits CTNNB1 by phosphorylation.
- CTNNB1 induces expression of CCND1/CCND2/CCND3.
- ILK binds PXN.
- ILK phosphorylates AKT3/AKT1/AKT2.
- PXN binds the complex of ITGB1 group + ITGA2B group, VCL and PARVA/PARVB/PARVG.
- PXN acts indirectly on ACTG1 group.
- PARVA/PARVB/PARVG binds the complex of ITGB1 group + ITGA2B group, ILK and ACTG1 group.
- VCL binds ACTN4/ACTN1, TLN2/TLN1 and ACTG1 group.
- TLN2/TLN1 binds the complex of ITGB1 group + ITGA2B group.
- VAV1/VAV2/VAV3 activates RAC1/RAC2/RAC3.
- RAC1/RAC2/RAC3 activates PAK1 group (PAK1, PAK2, PAK3, PAK5, PAK6, 106738920 [PAK4]).
- RAC1/RAC2/RAC3 acts indirectly on MAPK10/MAPK8/MAPK9 (phosphorylation).
- RAC1/RAC2/RAC3 indirectly activates ACTG1 group.
- PAK1 group phosphorylates RAF1 and MAP2K1.
- PAK1 group inhibits MYLK group (MYLK, MYLK3, MYLK4, 102557905 [MYLK]) by phosphorylation.
- MYLK group activates MYL2 group (MYL2, MYL5, MYL7, MYL9, MYL10, MYL12A, MYL11, 102560494 [MYL12]) by phosphorylation.
- MYL2 group activates ACTG1 group.
- RAF1 phosphorylates MAP2K1.
- RAF1 inhibits BAD by phosphorylation.
- MAP2K1 phosphorylates MAPK1/106737342 [ERK]/109282845 [ERK].
- MAP2K1 inhibits BAD by phosphorylation.
- MAPK1/106737342 [ERK]/109282845 [ERK] phosphorylates CFP and BCL2.
- CFP induces expression of CCND1/CCND2/CCND3 and BIRC2/XIAP.
- MAPK10/MAPK8/MAPK9 phosphorylates JUN.
- JUN induces expression of CCND1/CCND2/CCND3.
- PRKCA/PRKCB/PRKCG activates PTK2 by phosphorylation.
- PTK2 activates PIK3CD group and GRB2.
- PTK2 phosphorylates SRC, RASGRF1 and BCAR1.
- PTK2 activates SHC1 group and PXN by phosphorylation.
- PTK2 acts indirectly on CAPN2.
- RASGRF1 activates RHOA/102560127 [RHOA].
- RHOA/102560127 [RHOA] activates DIAPH1, ROCK1/ROCK2 and PIP5K1C/PIP5K1B/PIP5K1A.
- ROCK1/ROCK2 phosphorylates MYL2 group.
- ROCK1/ROCK2 inhibits PPP1CB group (PPP1CB, PPP1CC, PPP1CA, PPP1R12A, PPP1R12B, PPP1R12C) by phosphorylation.
- PPP1CB group inhibits MYL2 group by dephosphorylation.
- DIAPH1 acts indirectly on ACTG1 group.
- PIP5K1C/PIP5K1B/PIP5K1A is linked to VCL and ACTG1 group via 1-Phosphatidyl-D-myo-inositol 4,5-bisphosphate.
- SRC phosphorylates ARHGAP35/ARHGAP5.
- ARHGAP35/ARHGAP5 inhibits RHOA/102560127 [RHOA].
- CAPN2 inhibits TLN2/TLN1.
- BCAR1 activates CRKL/CRK.
- CRKL/CRK activates DOCK1, RAPGEF1 and PXN.
- RAPGEF1 activates RAP1A/RAP1B.
- RAP1A/RAP1B activates MAPK10/MAPK8/MAPK9 and BRAF.
- BRAF phosphorylates MAP2K1.
- DOCK1 activates RAC1/RAC2/RAC3.
- PTEN inhibits PTK2 by dephosphorylation.
- PTEN inhibits Phosphatidylinositol-3,4,5-trisphosphate by dephosphorylation.
- Phosphatidylinositol-3,4,5-trisphosphate activates ILK, PDPK1 and AKT3/AKT1/AKT2.
- CDC42 activates PAK1 group.
- CDC42 indirectly activates ACTG1 group and RAC1/RAC2/RAC3.
- EGF group (EGF, PDGFA, PDGFB, VEGFA, PGF, VEGFD, VEGFC, PDGFC, PDGFD, IGF1, HGF) activates EGFR group (EGFR, PDGFRA, ERBB2, IGF1R, PDGFRB, FLT1, FLT4, KDR, MET, 102561001 [FLT1]).
- EGFR group activates SHC1 group, PTK2 and PIK3CD group.
- EMP1 binds EGFR group.

Genes
- PIP5K1C (102563754): phosphatidylinositol-4-phosphate 5-kinase type 1 gamma [K00889; EC 2.7.1.68]
- PIP5K1B (102571601): phosphatidylinositol-4-phosphate 5-kinase type 1 beta [K00889; EC 2.7.1.68]
- PIP5K1A (106737171): phosphatidylinositol-4-phosphate 5-kinase type 1 alpha [K00889; EC 2.7.1.68]
- 102557905: myosin-light-chain kinase [K00907; EC 2.7.11.18]
- MYLK (102561520): myosin light chain kinase [K00907; EC 2.7.11.18]
- MYLK3 (102568638): myosin light chain kinase 3 [K00907; EC 2.7.11.18]
- MYLK4 (102574082): myosin light chain kinase family member 4 [K00907; EC 2.7.11.18]
- PIK3CD (102564312): phosphatidylinositol-4,5-bisphosphate 3-kinase catalytic subunit delta [K00922; EC 2.7.1.153]
- PIK3CB (102571877): phosphatidylinositol-4,5-bisphosphate 3-kinase catalytic subunit beta [K00922; EC 2.7.1.153]
- PIK3CA (106737094): phosphatidylinositol-4,5-bisphosphate 3-kinase catalytic subunit alpha [K00922; EC 2.7.1.153]
- PTEN (102558284): phosphatase and tensin homolog [K01110; EC 3.1.3.16, 3.1.3.48, 3.1.3.67]
- CTNNB1 (102573542): catenin beta 1 [K02105]
- BAD (109282419): BCL2 associated agonist of cell death [K02158]
- BCL2 (102564752): BCL2, apoptosis regulator [K02161]
- PIK3R2 (102567863): phosphoinositide-3-kinase regulatory subunit 2 [K02649]
- PIK3R1 (102570922): phosphoinositide-3-kinase regulatory subunit 1 [K02649]
- PIK3R3 (106737141): phosphoinositide-3-kinase regulatory subunit 3 [K02649]
- PRKCA (102572836): protein kinase C alpha [K02677; EC 2.7.11.13]
- HRAS (102562157): HRas proto-oncogene, GTPase [K02833]
- GSK3B (106737044): glycogen synthase kinase 3 beta [K03083; EC 2.7.11.26]
- SOS2 (102572638): SOS Ras/Rho guanine nucleotide exchange factor 2 [K03099]
- SOS1 (102576889): SOS Ras/Rac guanine nucleotide exchange factor 1 [K03099]
- CAPN2 (102560432): calpain-2 [K03853; EC 3.4.22.53]
- VWF (102568241): von Willebrand factor [K03900]
- RASGRF1 (102564103): Ras protein specific guanine nucleotide releasing factor 1 [K04349]
- RAP1A (102571106): RAP1A, member of RAS oncogene family [K04353]
- EGF (102560233): epidermal growth factor [K04357]
- PDGFA (102568490): platelet derived growth factor subunit A [K04359]
- EGFR (102565209): epidermal growth factor receptor [K04361; EC 2.7.10.1]
- PDGFRA (102575338): platelet derived growth factor receptor alpha [K04363; EC 2.7.10.1]
- GRB2 (102564907): growth factor receptor bound protein 2 [K04364]
- BRAF (106737102): B-Raf proto-oncogene, serine/threonine kinase [K04365; EC 2.7.11.1]
- RAF1 (102576986): Raf-1 proto-oncogene, serine/threonine kinase [K04366; EC 2.7.11.1]
- MAP2K1 (102563228): mitogen-activated protein kinase kinase 1 [K04368; EC 2.7.12.2]
- MAPK1 (102561718): mitogen-activated protein kinase 1 [K04371; EC 2.7.11.24]
- 106737342: mitogen-activated protein kinase 3 [K04371; EC 2.7.11.24]
- 109282845: mitogen-activated protein kinase 3-like [K04371; EC 2.7.11.24]
- CFP (102563072): complement factor properdin [K04375]
- RAC1 (102576455): ras-related C3 botulinum toxin substrate 1 (rho family, small GTP binding protein Rac1) [K04392]
- CDC42 (102558748): cell division cycle 42 [K04393]
- PAK1 (102576325): p21 (RAC1) activated kinase 1 [K04409; EC 2.7.11.1]
- PAK2 (102571099): p21 (RAC1) activated kinase 2 [K04410; EC 2.7.11.1]
- FLNA (102573539): filamin A [K04437]
- CRKL (102557881): CRK like proto-oncogene, adaptor protein [K04438]
- CRK (102559298): CRK proto-oncogene, adaptor protein [K04438]
- MAPK10 (102566087): mitogen-activated protein kinase 10 [K04440; EC 2.7.11.24]
- MAPK8 (102570366): mitogen-activated protein kinase 8 [K04440; EC 2.7.11.24]
- MAPK9 (102570628): mitogen-activated protein kinase 9 [K04440; EC 2.7.11.24]
- JUN (102566064): Jun proto-oncogene, AP-1 transcription factor subunit [K04448]
- AKT3 (102558879): AKT serine/threonine kinase 3 [K04456; EC 2.7.11.1]
- AKT1 (102564996): AKT serine/threonine kinase 1 [K04456; EC 2.7.11.1]
- AKT2 (102574794): RAC-beta serine/threonine-protein kinase [K04456; EC 2.7.11.1]
- CCND1 (102563714): cyclin D1 [K04503]
- 102560127: transforming protein RhoA-like [K04513]
- RHOA (102563558): ras homolog family member A [K04513]
- ROCK1 (102558298): Rho associated coiled-coil containing protein kinase 1 [K04514; EC 2.7.11.39]
- THBS4 (102573791): thrombospondin 4 [K04659]
- THBS2 (102576627): thrombospondin 2 [K04659]
- COMP (106737012): cartilage oligomeric matrix protein [K04659]
- THBS3 (106737441): thrombospondin-3 [K04659]
- XIAP (102570735): X-linked inhibitor of apoptosis [K04725; EC 2.3.2.27]
- ERBB2 (102561352): erb-b2 receptor tyrosine kinase 2 [K05083; EC 2.7.10.1]
- IGF1R (106736787): insulin like growth factor 1 receptor [K05087; EC 2.7.10.1]
- PDGFRB (102566175): platelet derived growth factor receptor beta [K05089; EC 2.7.10.1]
- 102561001: vascular endothelial growth factor receptor kdr-like [K05096; EC 2.7.10.1]
- FLT1 (102566553): fms related tyrosine kinase 1 [K05096; EC 2.7.10.1]
- FLT4 (102567838): fms related tyrosine kinase 4 [K05097; EC 2.7.10.1]
- KDR (102567818): kinase insert domain receptor [K05098; EC 2.7.10.1]
- MET (102568767): MET proto-oncogene, receptor tyrosine kinase [K05099; EC 2.7.10.1]
- VEGFA (102576555): vascular endothelial growth factor A [K05448]
- VEGFD (102569065): vascular endothelial growth factor D [K05449]
- VEGFC (102571219): vascular endothelial growth factor C [K05449]
- PDGFC (102569106): platelet derived growth factor C [K05450]
- PDGFD (102572032): platelet derived growth factor D [K05450]
- IGF1 (102559209): insulin like growth factor 1 [K05459]
- HGF (102564574): hepatocyte growth factor [K05460]
- LAMC1 (102561098): laminin, gamma 1 [K05635]
- LAMB1 (102568782): laminin, beta 1 [K05636]
- LAMA2 (102565892): laminin, alpha 1/2 [K05637]
- LAMA1 (106736709): laminin, alpha 1/2 [K05637]
- 102561800: actin, cytoplasmic type 5 [K05692]
- ACTG1 (102565683): actin, cytoplasmic 2 [K05692]
- 102568338: actin, cytoplasmic type 5 [K05692]
- ACTB (102568693): actin beta [K05692]
- ACTBL2 (102571385): actin, beta like 2 [K05692]
- ACTN4 (102573872): actinin alpha 4 [K05699]
- ACTN1 (106736747): actinin alpha 1 [K05699]
- VCL (102569963): vinculin [K05700]
- FYN (102574913): FYN proto-oncogene, Src family tyrosine kinase [K05703; EC 2.7.10.2]
- SRC (102567804): SRC proto-oncogene, non-receptor tyrosine kinase [K05704; EC 2.7.10.2]
- FN1 (102569824): fibronectin 1 [K05717]
- ITGB1 (102575802): integrin subunit beta 1 [K05719]
- PTK2 (106736955): protein tyrosine kinase 2 [K05725; EC 2.7.10.2]
- BCAR1 (102565268): BCAR1, Cas family scaffolding protein [K05726]
- VAV1 (102562790): vav guanine nucleotide exchange factor 1 [K05730]
- VAV2 (102565264): vav guanine nucleotide exchange factor 2 [K05730]
- VAV3 (102570444): vav guanine nucleotide exchange factor 3 [K05730]
- ARHGAP35 (102564417): Rho GTPase activating protein 35 [K05732]
- PAK3 (102571123): p21 (RAC1) activated kinase 3 [K05733; EC 2.7.11.1]
- 106738920: p21-activated kinase 4 [K05734; EC 2.7.11.1]
- PAK6 (102571681): p21 (RAC1) activated kinase 6 [K05735; EC 2.7.11.1]
- PAK5 (102558433): p21 (RAC1) activated kinase 5 [K05736; EC 2.7.11.1]
- DIAPH1 (102567810): diaphanous related formin 1 [K05740]
- PXN (102559351): paxillin [K05760]
- COL1A1 (102565404): collagen type I alpha 1 chain [K06236]
- COL1A2 (102568819): collagen type I alpha 2 chain [K06236]
- COL4A6 (102558085): collagen type IV alpha 6 chain [K06237]
- COL4A5 (102558315): collagen type IV alpha 5 chain [K06237]
- COL4A1 (102558707): collagen alpha-1(IV) chain [K06237]
- COL4A4 (102559838): collagen type IV alpha 4 chain [K06237]
- COL4A3 (102577197): collagen type IV alpha 3 chain [K06237]
- COL4A2 (106736939): collagen alpha-2(IV) chain [K06237]
- COL6A1 (102567053): collagen type VI alpha 1 chain [K06238]
- COL6A2 (102567274): collagen type VI alpha 2 chain [K06238]
- 102569986: collagen alpha-6(VI) chain [K06238]
- COL6A6 (102574154): collagen type VI alpha 6 chain [K06238]
- COL6A3 (106736957): collagen type VI alpha 3 chain [K06238]
- LAMA3 (102563156): laminin, alpha 3/5 [K06240]
- LAMA5 (102566563): laminin, alpha 3/5 [K06240]
- LAMA4 (102564492): laminin, alpha 4 [K06241]
- 102565881: laminin, beta 2 [K06243]
- LAMB2 (102567932): laminin, beta 2 [K06243]
- LAMB3 (102568796): laminin, beta 3 [K06244]
- LAMB4 (106736754): laminin, beta 4 [K06245]
- LAMC2 (102577248): laminin, gamma 2 [K06246]
- LAMC3 (102568295): laminin, gamma 3 [K06247]
- CHAD (102573229): chondroadherin [K06248]
- RELN (102576118): reelin [K06249; EC 3.4.21.-]
- SPP1 (102569137): secreted phosphoprotein 1 [K06250]
- VTN (102576642): vitronectin [K06251]
- TNXB (102563388): tenascin-X [K06252]
- TNN (102573675): tenascin N [K06252]
- TNR (106736616): tenascin R [K06252]
- TNC (106736863): tenascin C [K06252]
- IBSP (102565828): integrin binding sialoprotein [K06253]
- PPP1CB (102560817): protein phosphatase 1 catalytic subunit beta [K06269; EC 3.1.3.16]
- PPP1CC (102564750): protein phosphatase 1 catalytic subunit gamma [K06269; EC 3.1.3.16]
- PPP1CA (102565419): protein phosphatase 1 catalytic subunit alpha [K06269; EC 3.1.3.16]
- PPP1R12A (102562278): protein phosphatase 1 regulatory subunit 12A [K06270]
- TLN2 (102565638): talin 2 [K06271]
- TLN1 (102565709): talin-1 [K06271]
- ILK (102559647): integrin-linked kinase [K06272; EC 2.7.11.1]
- ZYX (102559413): zyxin [K06273]
- VASP (102573405): vasodilator-stimulated phosphoprotein [K06274]
- PARVA (102560843): parvin alpha [K06275]
- PARVB (102571636): parvin beta [K06275]
- PARVG (102571859): parvin gamma [K06275]
- PDPK1 (102575851): 3-phosphoinositide dependent protein kinase 1 [K06276; EC 2.7.11.1]
- RAPGEF1 (102567356): Rap guanine nucleotide exchange factor 1 [K06277]
- CAV1 (102564658): caveolin 1 [K06278]
- SHC1 (106737253): SHC adaptor protein 1 [K06279]
- ITGA2B (102570562): integrin subunit alpha 2b [K06476]
- ITGA1 (102575277): integrin subunit alpha 1 [K06480]
- ITGA2 (102562789): integrin subunit alpha 2 [K06481]
- ITGA3 (106736741): integrin subunit alpha 3 [K06482]
- ITGA4 (102564142): integrin subunit alpha 4 [K06483]
- ITGA5 (102563393): integrin subunit alpha 5 [K06484]
- ITGA6 (102565962): integrin subunit alpha 6 [K06485]
- ITGAV (102569658): integrin subunit alpha V [K06487]
- ITGB3 (102570288): integrin subunit beta 3 [K06493]
- ITGB4 (102562806): integrin subunit beta 4 [K06525]
- ITGA7 (102571379): integrin subunit alpha 7 [K06583]
- ITGA8 (102574925): integrin subunit alpha 8 [K06584]
- ITGA9 (102575161): integrin subunit alpha 9 [K06585]
- ITGA10 (102572322): integrin alpha-10 [K06586]
- ITGA11 (106736974): integrin subunit alpha 11 [K06587]
- ITGB5 (102563470): integrin subunit beta 5 [K06588]
- ITGB6 (106736963): integrin subunit beta 6 [K06589]
- ITGB8 (102563842): integrin subunit beta 8 [K06591]
- RAP1B (102561548): RAP1B, member of RAS oncogene family [K07836]
- RAC2 (102567702): ras-related C3 botulinum toxin substrate 2 (rho family, small GTP binding protein Rac2) [K07860]
- RAC3 (102563759): ras-related C3 botulinum toxin substrate 3 (rho family, small GTP binding protein Rac3) [K07861]
- COL9A1 (102558702): collagen type IX alpha [K08131]
- COL9A3 (102570843): collagen type IX alpha [K08131]
- COL9A2 (102575507): collagen type IX alpha [K08131]
- CCND2 (102564576): G1/S-specific cyclin-D2 [K10151]
- CCND3 (102560290): G1/S-specific cyclin-D3 [K10152]
- MYL2 (102563829): myosin light chain 2 [K10351]
- PPP1R12B (102561475): protein phosphatase 1 regulatory subunit 12B [K12329]
- MYL5 (102564332): myosin light chain 5 [K12753]
- MYL7 (102562442): myosin light chain 7 [K12754]
- MYL9 (102575766): myosin light chain 9 [K12755]
- MYL10 (102559708): myosin light chain 10 [K12756]
- 102560494: myosin regulatory light chain 2, smooth muscle minor isoform [K12757]
- MYL12A (102569016): myosin regulatory light chain 2, smooth muscle minor isoform [K12757]
- MYL11 (106739007): myosin regulatory light chain 2, skeletal muscle isoform-like [K12758]
- CAV2 (102564889): caveolin 2 [K12958]
- CAV3 (102560790): caveolin 3 [K12959]
- DOCK1 (102571995): dedicator of cytokinesis 1 [K13708]
- ARHGAP5 (106736933): Rho GTPase activating protein 5 [K13709]
- BIRC2 (102562735): inhibitor of apoptosis protein [K16060]
- THBS1 (102568233): thrombospondin 1 [K16857]
- PGF (102567693): placental growth factor [K16859]
- PDGFB (102562234): platelet derived growth factor subunit B [K17386]
- ROCK2 (102572451): Rho associated coiled-coil containing protein kinase 2 [K17388; EC 2.7.11.39]
- SHC2 (102565747): SHC adaptor protein 2 [K17447]
- SHC3 (102574737): SHC adaptor protein 3 [K17448]
- SHC4 (102568049): SHC adaptor protein 4 [K17449]
- PPP1R12C (102559388): protein phosphatase 1 regulatory subunit 12C [K17457]
- PRKCB (102572486): protein kinase C beta [K19662; EC 2.7.11.13]
- PRKCG (102574559): protein kinase C gamma [K19663; EC 2.7.11.13]
- COL2A1 (102576638): collagen type II alpha 1 chain [K19719]
- EMP1 (102574378): epithelial membrane protein 1 [K26255]
- EMP2 (102557658): epithelial membrane protein 2 [K26256]
- FLNB (102570042): filamin B [K27392]
